Organism: Deinococcus humi. Proteins placed by automatic annotation (unreviewed entries).

Member: 8-amino-7-oxononanoate synthase (EC 2.3.1.47). Genes: HNQ08_004637 (A0A7W8K124)
  6-carboxyhexanoyl-[ACP] + L-alanine + H(+) = (8S)-8-amino-7-oxononanoate + holo-[ACP] + CO2 [RHEA:42288]

Pathway: biotin biosynthesis (cofactor biosynthesis) in Deinococcus humi.
